Organism: Aeromicrobium phoceense. Proteins placed by automatic annotation (unreviewed entries).

Other members. Genes: pafA (H1W00_10830, A0A838XQ26)

Pathway: protein pupylation (protein modification) in Aeromicrobium phoceense.
